biotin biosynthesis from 8-amino-7-oxononanoate I

Organism: Linum usitatissimum
Source: FlaxCyc enzyme list, placed on PMN pathways by enzyme name (computationally predicted pathway/genome database)

Identifier: PWY0-1507
Synonyms: biotin biosynthesis from 7-keto-8-aminopelargonate
Pathway class: Biotin Biosynthesis
Linked pathways: (8S)-8-amino-7-oxononanoate -> 8-amino-7-oxononanoate biosynthesis I; (8S)-8-amino-7-oxononanoate -> 8-amino-7-oxononanoate biosynthesis I
Evidence in the reference record: experimental

Summary (from the reference record of this pathway):
General information: biotin is a water soluble, heterocyclic cofactor for a small number of enzymes that facilitate the transfer of CO2 during carboxylation, decarboxylation and transcarboxylation reactions involved in fatty acid and carbohydrate metabolism [PMID 11706201, 15012185]. The biotin-requiring enzymes identified so far (including acetyl-CoA carboxylase, CPLX-6021, propionyl-CoA carboxylase, and pyruvate carboxylase) play essential roles in cell metabolism [PMID 8676868]. Biotin may also have functions in metabolism other than its mere catalytic role as an enzyme cofactor. It has been shown that biotin also carries out non-catalytic functions in the expression of methylcrotonyl-CoA carboxylase in Arabidopsis biotin-auxotroph mutants, by modulating and regulating gene expression [PMID 12644697]. Biotin biosynthesis is found in plants, bacteria (see BIOTIN-SYNTHESIS-PWY) and certain fungi. Although animals and most fungi cannot synthesize their own biotin, a daily intake is required for normal growth and development [PMID 11322938]. The biotin biosynthetic pathway has been explored in detail in bacteria (BIOTIN-SYNTHESIS-PWY). The ongoing success in sequencing whole genomes from other organisms has provided evidence that the general steps in bacterial biotin synthesis are conserved in plants [PMID 11322938]. About this pathway: The biotin pathway has been investigated using biotin-auxotroph mutants of bacteria and Arabidopsis thaliana. In Arabidopsis it could be shown that two enzymes correspond to certain mutations bio1 which has been shown to encode the biotin biosynthetic enzyme 7, 8-diaminopelargonic acid aminotransferase [PMID 8676868] and bio2 which encodes for the biotin synthase [PMID 8680961]. Biotin synthase is regarded as a key enzyme of the pathway. Despite of extensive studies the catalytic mechanism of this last step remains enigmatic and all the components involved in the reaction are not known yet. The reaction involves the insertion of a sulfur atom between the C 6 and C 9 of the imidazolidone ring of dethiobiotin and requires S-adenosyl-methionine (AdoMet) and a physiological reduction system to assemble the thiophene ring of biotin [PMID 0009501126]. During the reaction a radical species is generated by the reductive cleavage of AdoMet to introduce sulfur into dethiobiotin [PMID 11322938, 12714594]. The source of the sulfur in plants is not yet established but it has been proposed that biotin synthase itself may act as immediate sulfur donor hence proposing that biotin synthase is a reactant as well as a catalyst [PMID 9920791]. However, the biotin synthase activity could be clearly demonstrated in Arabidopsis utilizing the synthase and accessory proteins from E. coli [PMID 11706201]. It has been shown that mitochondrial components are necessary for the function of the enzyme, acting similar to the flavodoxin reduction system found in E. coli. The mitochondrial components identified were adrenodoxin, adrenodoxin reductase and cystein desulfurase (Nfs1) which proved to be essential for the plant biotin synthase reaction and accommodates the cellular location of the enzyme [PMID 12714594]. While the plant pathway is very similar to the bacterial one, a stable intermediate (9-mercaptodethiobiotin) was identified from cell cultures of lavender which differs from the pathway found in bacterial cells [PMID 8223585]. This compound is involved in the last step in biotin biosynthesis. The reaction, catalyzed by biotin synthase, is very complex and not yet fully understood. Furthermore, biotin synthase is the only enzyme of the pathway which has been investigated in plants on the molecular level [PMID 8680961, 9428635, 11706201, 12714594]. The enzyme catalyzing the first committed step of the biotin biosynthesis, i.e. 8-amino-7-oxononanoate synthase (AtbioF) is localised in the cytosol and not in the mitochondrium as is the last enzyme of the pathway biotin synthase. That strongly indicates that this pathway is compartimentalized which is also in contrast to the bacterial variant [PMID 16299174]. This complex spatial organization of biotin metabolism is comparable to the tetrahydrofolate biosynthesis (tetrahydrofolate biosynthesis II), another vitamin synthesized only by plants and microorganisms.

Reactions in order:
1. S-adenosyl-L-methionine + (8S)-8-amino-7-oxononanoate <=> S-adenosyl-4-methylsulfanyl-2-oxobutanoate + (7R,8S)-diaminononanoate (EC 2.6.1.62; DAPASYN-RXN)
   enzyme: 7,8-diaminopelargonic acid synthase, encoded by LUS10003630.G, LUS10033915.G
2. (7R,8S)-diaminononanoate + CO2 + ATP => dethiobiotin + phosphate + ADP + 3 H+ (EC 6.3.3.3; DETHIOBIOTIN-SYN-RXN)
   enzyme: dethiobiotin synthetase, encoded by LUS10003630.G, LUS10033915.G
3. 2 S-adenosyl-L-methionine + a sulfurated [sulfur carrier] + dethiobiotin + 2 reduced [2Fe-2S] ferredoxin => an unsulfurated [sulfur carrier] + biotin + 2 5'-deoxyadenosine + 2 L-methionine + 2 oxidized [2Fe-2S] ferredoxin (EC 2.8.1.6; 2.8.1.6-RXN)
   enzyme: biotin synthase, encoded by LUS10014947.G, LUS10011572.G, LUS10031463.G, LUS10019252.G, LUS10011590.G, LUS10025559.G, LUS10015217.G, LUS10038832.G, LUS10027018.G

Genes (11): LUS10003630.G, LUS10033915.G, LUS10014947.G, LUS10011572.G, LUS10031463.G, LUS10019252.G, LUS10011590.G, LUS10025559.G, LUS10015217.G, LUS10038832.G, LUS10027018.G
